A KEGG organism pathway
Organism: Pararhodospirillum photometricum (Prokaryotes > Bacteria > Alphaproteobacteria > Pararhodospirillum)
Derived from the reference map by orthology, which does not show that the pathway is active here.
Only part of this genome's gene assignments is listed here.

Reactions:
* L-Tyrosine <=> 3-(4-Hydroxyphenyl)pyruvate. L-Tyrosine + 2-Oxoglutarate <=> 3-(4-Hydroxyphenyl)pyruvate + L-Glutamate (R00734, EC 2.6.1.1, 2.6.1.57, 2.6.1.9). Catalysed by aspartate aminotransferase: RSPPHO_01344, RSPPHO_01991; histidinol-phosphate aminotransferase: hisC (RSPPHO_02633); aromatic-amino-acid transaminase: RSPPHO_02217.
* Prephenate => 3-(4-Hydroxyphenyl)pyruvate. Prephenate + NAD+ <=> 3-(4-Hydroxyphenyl)pyruvate + CO2 + NADH + H+ (R01728, EC 1.3.1.12). Catalysed by cyclohexadieny/prephenate dehydrogenase: RSPPHO_02634.

The pathway described above: Novobiocin biosynthesis - Pararhodospirillum photometricum
KEGG pathway rpm00401
Class: Metabolism > Biosynthesis of other secondary metabolites
